A KEGG organism pathway
Organism: Limnospira indica (Prokaryotes > Bacteria > Cyanobacteriota > Limnospira)
Genes are placed on KEGG's reference pathway by orthology. The organism may not use every step.
Only part of this genome's gene assignments is listed here.

[Reaction sequence 1 (genes listed for only part of it)]
(1) D-Glucose 1-phosphate => dTDP-glucose. Reaction R02328.
(2) dTDP-glucose => dTDP-4-oxo-6-deoxy-D-glucose. dTDP-glucose <=> dTDP-4-oxo-6-deoxy-D-glucose + H2O (R06513, EC 4.2.1.46). Catalysed by dTDP-glucose 4,6-dehydratase: rfbB (H2674_15770).
(3) dTDP-4-oxo-6-deoxy-D-glucose <=> dTDP-4-dehydro-beta-L-rhamnose (R06514, EC 5.1.3.13). Catalysed by dTDP-4-dehydrorhamnose 3,5-epimerase: rfbC (H2674_09170).
(4) dTDP-4-dehydro-beta-L-rhamnose => dTDP-L-rhamnose. Reaction R02777.

[Further reactions]
* D-glycero-beta-D-manno-Heptose 1-phosphate => ADP-D-glycero-beta-D-manno-heptose. ATP + D-glycero-beta-D-manno-Heptose 1-phosphate <=> Diphosphate + ADP-D-glycero-beta-D-manno-heptose (R05644, EC 2.7.7.70). Catalysed by D-glycero-beta-D-manno-heptose 1-phosphate adenylyltransferase: H2674_23285.
* D-Glucose 1-phosphate <=> CDP-glucose. CTP + D-Glucose 1-phosphate <=> Diphosphate + CDP-glucose (R00956, EC 2.7.7.33). Catalysed by glucose-1-phosphate cytidylyltransferase: rfbF (H2674_15320).
* GDP-4-dehydro-6-deoxy-D-mannose => GDP-L-fucose. GDP-L-fucose + NADP+ <=> GDP-4-dehydro-6-deoxy-D-mannose + NADPH + H+ (R05692, EC 1.1.1.271). Catalysed by GDP-L-fucose synthase: H2674_07415.
* UDP-N-acetyl-alpha-D-glucosamine <=> UDP-N-acetyl-D-mannosamine (R00420, EC 5.1.3.14). Catalysed by UDP-N-acetylglucosamine 2-epimerase (non-hydrolysing): wecB (H2674_23875).
* D-Mannose 1-phosphate <=> GDP-mannose. GTP + D-Mannose 1-phosphate <=> Diphosphate + GDP-mannose (R00885, EC 2.7.7.13). Catalysed by mannose-1-phosphate guanylyltransferase: H2674_01425.
* N-Acetyl-alpha-D-glucosamine 1-phosphate => UDP-N-acetyl-alpha-D-glucosamine. UTP + N-Acetyl-alpha-D-glucosamine 1-phosphate <=> Diphosphate + UDP-N-acetyl-alpha-D-glucosamine (R00416, EC 2.7.7.23). Catalysed by bifunctional UDP-N-acetylglucosamine pyrophosphorylase / glucosamine-1-phosphate N-acetyltransferase: glmU (H2674_21390).

The pathway described above: O-Antigen nucleotide sugar biosynthesis - Limnospira indica
KEGG pathway lix00541
Class: Metabolism > Glycan biosynthesis and metabolism

[Modules complete in this genome]
* dTDP-L-Rha biosynthesis, Glc-1P => dTDP-L-Rha (M00793)
